Pathway: Vancomycin resistance - Microbacterium maritypicum
KEGG pathway mliq01502
Organism: Microbacterium maritypicum (Prokaryotes > Bacteria > Actinomycetota > Microbacterium)
Genes are placed on KEGG's reference pathway by orthology. The organism may not use every step.
Class: Human Diseases > Drug resistance: antimicrobial

[Interactions and regulation (reference wiring, genes placed by orthology)]
  Key: -> activation, -| inhibition, => induced expression, =| repressed expression, --- binding, -+- dissociation, ..> indirect effect, -/- lost interaction, ... state change.
  Vancomycin is linked to NMQ05_01425 [vanSAc] (relation type not given)
  NMQ05_01425 [vanSAc] -> NMQ05_01430 [vanRAc] (phosphorylation)
  NMQ05_01430 [vanRAc] => NMQ05_01435 [vanY]/NMQ05_02280 [vanY]

[Genes]
  NMQ05_01425: HAMP domain-containing histidine kinase [K18351; EC 2.7.13.3]
  NMQ05_01430: response regulator transcription factor [K18352]
  NMQ05_01445: D-alanine--D-alanine ligase [K01921; EC 6.3.2.4]
  NMQ05_09835: D-alanine--D-alanine ligase [K01921; EC 6.3.2.4]
  alr (NMQ05_01440): alanine racemase [K01775; EC 5.1.1.1]
  alr (NMQ05_04880): alanine racemase [K01775; EC 5.1.1.1]
  NMQ05_08395: hypothetical protein [K01775; EC 5.1.1.1]
  NMQ05_08400: alanine racemase [K01775; EC 5.1.1.1]
  NMQ05_07155: UDP-N-acetylmuramoyl-tripeptide--D-alanyl-D-alanine ligase [K01929; EC 6.3.2.10]
  mraY (NMQ05_07160): phospho-N-acetylmuramoyl-pentapeptide-transferase [K01000; EC 2.7.8.13]
  NMQ05_07175: UDP-N-acetylglucosamine--N-acetylmuramyl-(pentapeptide) pyrophosphoryl-undecaprenol N-acetylglucosamine transferase [K02563; EC 2.4.1.227]
  NMQ05_01435: M15 family metallopeptidase [K07260; EC 3.4.17.14]
  NMQ05_02280: M15 family metallopeptidase [K07260; EC 3.4.17.14]
  NMQ05_11125: endonuclease/exonuclease/phosphatase family protein [K18353]
